Pathway: Exopolysaccharide biosynthesis - Effusibacillus dendaii
KEGG pathway eff00543
Organism: Effusibacillus dendaii (Prokaryotes > Bacteria > Bacilli > Effusibacillus)
Projected from a reference pathway through KEGG orthologs, so not all of it need apply to this organism.
Class: Metabolism > Glycan biosynthesis and metabolism

Extracellular polysaccharides or exopolysaccharides (EPS) are diverse macromolecules synthesized by microorganisms and secreted into the surrounding environment. Major parts of biofilms for bacterial communities are formed by exopolysaccharides, such as colonic acid, alginate, Psl polysaccharide, poly-N-acetyl-glucosamine and vibrio polysaccharide. Other examples of EPSs include amylovoran and stewartan in plant-pathogenic bacteria, as well as industrially used xanthan.

Genes
- skT53_06590: hypothetical protein [K20999]
- skT53_15980: hypothetical protein [K11936; EC 2.4.1.-]
- cysE (skT53_23460): serine acetyltransferase [K00640; EC 2.3.1.30]
- skT53_32060: hypothetical protein [K00640; EC 2.3.1.30]
